One subsystem of EMBL GEMs Bacillus akibai JCM 9157, a genome-scale metabolic model of Bacillus akibai JCM 9157: 17 reactions and 22 genes.
The model file names no subsystems; reactions are grouped by the subsystem or pathway that their identifiers have in BiGG, VMH, KEGG or MetaCyc, so a group may be only a fragment of its pathway.

1. Alcohol dehydrogenase (ethanol, NADP), EC 1.1.1.1, 1.1.1.184, 1.1.1.2
   Ethanol + Nicotinamide adenine dinucleotide phosphate <-> Acetaldehyde + H+ + Nicotinamide adenine dinucleotide phosphate - reduced  (cytosol)
   Genes: WP_035665965.1 or WP_035666869.1

2. Enolase, EC 4.2.1.11
   D-Glycerate 2-phosphate <-> H2O + Phosphoenolpyruvate  (cytosol)
   Genes: WP_035660969.1

3. Pyruvate kinase, EC 2.7.1.40
   ADP + H+ + Phosphoenolpyruvate -> ATP + Pyruvate  (cytosol)
   Genes: WP_035662888.1

4. L-lactate dehydrogenase, EC 1.1.1.27
   L-Lactate + Nicotinamide adenine dinucleotide <-> H+ + Nicotinamide adenine dinucleotide - reduced + Pyruvate  (cytosol)
   Genes: WP_035668245.1

5. Glycine-cleavage complex, EC 1.8.1.4
   Nicotinamide adenine dinucleotide + Dihydrolipolprotein -> H+ + Nicotinamide adenine dinucleotide - reduced + Lipoylprotein  (cytosol)

6. Phosphoglycerate mutase, EC 5.4.2.12
   D-Glycerate 2-phosphate <-> 3-Phospho-D-glycerate  (cytosol)
   Genes: WP_035666389.1 or WP_035667301.1

7. Fructose-bisphosphate aldolase, EC 4.1.2.13
   D-Fructose 1,6-bisphosphate <-> Dihydroxyacetone phosphate + Glyceraldehyde 3-phosphate  (cytosol)
   Genes: WP_035661952.1

8. Triose-phosphate isomerase, EC 5.3.1.1
   Dihydroxyacetone phosphate <-> Glyceraldehyde 3-phosphate  (cytosol)
   Genes: WP_035660965.1

9. Glyceraldehyde-3-phosphate dehydrogenase, EC 1.2.1.59
   Glyceraldehyde 3-phosphate + Nicotinamide adenine dinucleotide + Phosphate <-> 3-Phospho-D-glyceroyl phosphate + H+ + Nicotinamide adenine dinucleotide - reduced  (cytosol)
   Genes: WP_035660962.1

10. Glyceraldehyde-3-phosphate dehydrogenase (NAD(P)+) (phosphorylating), EC 1.2.1.59
   3-Phospho-D-glyceroyl phosphate + H+ + Nicotinamide adenine dinucleotide phosphate - reduced -> Glyceraldehyde 3-phosphate + Nicotinamide adenine dinucleotide phosphate + Phosphate  (cytosol)
   Genes: WP_035662868.1

11. Fructose-bisphosphatase, EC 3.1.3.11
   D-Fructose 1,6-bisphosphate + H2O -> D-Fructose 6-phosphate + Phosphate  (cytosol)
   Genes: WP_035661961.1

12. Phosphofructokinase, EC 2.7.1.11
   ATP + D-Fructose 6-phosphate -> ADP + D-Fructose 1,6-bisphosphate + H+  (cytosol)
   Genes: WP_035662889.1

13. Glucose-6-phosphate phosphatase, EC 3.1.3.9
   D-Glucose 6-phosphate + H2O -> D-Glucose + Phosphate  (cytosol)
   Genes: WP_035663974.1 or WP_081734112.1

14. Hexokinase (D-glucose:ATP), EC 2.7.1.2
   ATP + D-Glucose -> ADP + D-Glucose 6-phosphate + H+  (cytosol)
   Genes: WP_035661604.1 or WP_052013086.1

15. Glycogen phosphorylase
   Glycogen + Phosphate -> D-Glucose 1-phosphate  (cytosol)
   Genes: WP_035665117.1

16. Glucose-1-phosphate adenylyltransferase, EC 2.7.7.27
   ATP + D-Glucose 1-phosphate + H+ -> ADPglucose + Diphosphate  (cytosol)
   Genes: WP_035664149.1 or WP_035665119.1

17. Glycogen synthase (ADPGlc), EC 2.4.1.21
   ADPglucose -> ADP + Glycogen + H+  (cytosol)
   Genes: WP_035663521.1 or WP_052013119.1

Genes: WP_035665965.1, WP_035666869.1, WP_035660969.1, WP_035661952.1, WP_035661961.1, WP_035663974.1, WP_081734112.1, WP_035660962.1, WP_035662868.1, WP_035665117.1, WP_035663521.1, WP_052013119.1, WP_035664149.1, WP_035665119.1, WP_035661604.1, WP_052013086.1, WP_035668245.1, WP_035662889.1, WP_035666389.1, WP_035667301.1, WP_035662888.1, WP_035660965.1

Subsystem: Glycolysis / Gluconeogenesis